Pyridoxine 5'-phosphate biosynthesis in Ostreibacterium oceani

Class: Cofactor biosynthesis. Proteins placed by automatic annotation (unreviewed entries).

Sub-pathway: pyridoxine 5'-phosphate from D-erythrose 4-phosphate
Step 5 of 5: pyridoxine 5'-phosphate synthase (EC 2.6.99.2). Genes: pdxJ (GCU85_07430, A0A6N7EYV4)
  3-amino-2-oxopropyl phosphate + 1-deoxy-D-xylulose 5-phosphate = pyridoxine 5'-phosphate + phosphate + 2 H2O + H(+) [RHEA:15265]
